# Porphyrin metabolism - Burkholderia lata
KEGG pathway bur00860
Organism: Burkholderia lata (Prokaryotes > Bacteria > Betaproteobacteria > Burkholderia)
Projected from a reference pathway through KEGG orthologs, so not all of it need apply to this organism.
Class: Metabolism > Metabolism of cofactors and vitamins

Heme biosynthesis, plants and bacteria, glutamate => heme (module M00121, complete in this genome)
(1) L-Glutamate => L-Glutamyl-tRNA(Glu). tRNA(Glu) + L-Glutamate + ATP <=> L-Glutamyl-tRNA(Glu) + Diphosphate + AMP (R05578, EC 6.1.1.17). Catalysed by glutamyl-tRNA synthetase: Bcep18194_A5365.
(2) L-Glutamyl-tRNA(Glu) => (S)-4-Amino-5-oxopentanoate. L-Glutamyl-tRNA(Glu) + NADPH + H+ <=> (S)-4-Amino-5-oxopentanoate + tRNA(Glu) + NADP+ (R04109, EC 1.2.1.70). Catalysed by glutamyl-tRNA reductase: Bcep18194_A3598.
(3) (S)-4-Amino-5-oxopentanoate => 5-Aminolevulinate. 5-Aminolevulinate <=> (S)-4-Amino-5-oxopentanoate (R02272, EC 5.4.3.8). Catalysed by glutamate-1-semialdehyde 2,1-aminomutase: Bcep18194_C6794, Bcep18194_B0060, Bcep18194_A4065.
(4) 5-Aminolevulinate => Porphobilinogen. 2 5-Aminolevulinate <=> Porphobilinogen + 2 H2O (R00036, EC 4.2.1.24). Catalysed by porphobilinogen synthase: Bcep18194_A3477.
(5) Porphobilinogen => Hydroxymethylbilane. 4 Porphobilinogen + H2O <=> Hydroxymethylbilane + 4 Ammonia (R00084, EC 2.5.1.61). Catalysed by hydroxymethylbilane synthase: Bcep18194_A5752.
(6) Hydroxymethylbilane => Uroporphyrinogen III. Hydroxymethylbilane <=> Uroporphyrinogen III + H2O (R03165, EC 4.2.1.75). Catalysed by uroporphyrinogen III methyltransferase / synthase: Bcep18194_A5751.
(7) Uroporphyrinogen III => Coproporphyrinogen III. Uroporphyrinogen III <=> Coproporphyrinogen III + 4 CO2 (R03197, EC 4.1.1.37). Catalysed by uroporphyrinogen decarboxylase: Bcep18194_A3292.
(8) Coproporphyrinogen III => Protoporphyrinogen IX. Coproporphyrinogen III + Oxygen <=> Protoporphyrinogen IX + 2 CO2 + 2 H2O (R03220, EC 1.3.3.3). Catalysed by coproporphyrinogen III oxidase: Bcep18194_A5623. Alternatively: Coproporphyrinogen III + 2 S-Adenosyl-L-methionine <=> Protoporphyrinogen IX + 2 CO2 + 2 L-Methionine + 2 5'-Deoxyadenosine (R06895, EC 1.3.98.3). Catalysed by oxygen-independent coproporphyrinogen III oxidase: Bcep18194_A4018.
(9) Protoporphyrinogen IX => Protoporphyrin. Protoporphyrinogen IX + 3 Acceptor <=> Protoporphyrin + 3 Reduced acceptor (R12605, EC 1.3.99.-). Catalysed by protoporphyrinogen IX oxidase: Bcep18194_A3744, Bcep18194_B0232.
(10) Protoporphyrin => Heme. Protoporphyrin + Fe2+ <=> Heme + 2 H+ (R00310, EC 4.98.1.1). Catalysed by protoporphyrin/coproporphyrin ferrochelatase: Bcep18194_A3835.

Cobalamin biosynthesis, cobyrinate a,c-diamide => cobalamin (module M00122, complete in this genome)
(1) Cob(II)yrinate a,c diamide => Adenosyl cobyrinate a,c diamide. 2 ATP + 2 Cob(II)yrinate a,c diamide + [Reduced NADPH---hemoprotein reductase] <=> 2 Triphosphate + 2 Adenosyl cobyrinate a,c diamide + [Oxidized NADPH---hemoprotein reductase] (R12184, EC 2.5.1.17). Catalysed by cob(I)alamin adenosyltransferase: Bcep18194_A3822; cob(I)alamin adenosyltransferase: Bcep18194_A4800.
(2) Adenosyl cobyrinate a,c diamide => Adenosyl cobyrinate hexaamide. Adenosyl cobyrinate a,c diamide + 4 L-Glutamine + 4 ATP + 4 H2O <=> Adenosyl cobyrinate hexaamide + 4 L-Glutamate + 4 Orthophosphate + 4 ADP (R05225, EC 6.3.5.10). Catalysed by adenosylcobyric acid synthase: Bcep18194_A5777.
(3) Adenosyl cobyrinate hexaamide => Adenosyl cobinamide. ATP + Adenosyl cobyrinate hexaamide + (R)-1-Aminopropan-2-ol <=> ADP + Orthophosphate + Adenosyl cobinamide (R07302, EC 6.3.1.10). Catalysed by cobalamin biosynthesis protein CobC: Bcep18194_A5780; adenosylcobinamide-phosphate synthase: Bcep18194_A5779, Bcep18194_A4188.
(4) Adenosyl cobinamide => Adenosyl cobinamide phosphate. Adenosyl cobinamide + ATP <=> Adenosyl cobinamide phosphate + ADP (R05221, EC 2.7.1.156). Catalysed by adenosylcobinamide kinase / adenosylcobinamide-phosphate guanylyltransferase: Bcep18194_A5778. Alternatively: Adenosyl cobinamide + GTP <=> Adenosyl cobinamide phosphate + GDP (R06558, EC 2.7.1.156). Catalysed by adenosylcobinamide kinase / adenosylcobinamide-phosphate guanylyltransferase: Bcep18194_A5778.
* Alternative to steps 3-4: Adenosyl cobyrinate hexaamide => Adenosyl cobinamide phosphate. Adenosyl cobyrinate hexaamide + D-1-Aminopropan-2-ol O-phosphate + ATP <=> Adenosyl cobinamide phosphate + ADP + Orthophosphate (R06529, EC 6.3.1.10). Catalysed by cobalamin biosynthesis protein CobC: Bcep18194_A5780; adenosylcobinamide-phosphate synthase: Bcep18194_A5779, Bcep18194_A4188.
(5) Adenosyl cobinamide phosphate => Adenosine-GDP-cobinamide. Adenosyl cobinamide phosphate + GTP <=> Adenosine-GDP-cobinamide + Diphosphate (R05222, EC 2.7.7.62). Catalysed by adenosylcobinamide kinase / adenosylcobinamide-phosphate guanylyltransferase: Bcep18194_A5778.
(6) New starting compound: Dimethylbenzimidazole => N1-(5-Phospho-alpha-D-ribosyl)-5,6-dimethylbenzimidazole. Nicotinate D-ribonucleotide + Dimethylbenzimidazole <=> Nicotinate + N1-(5-Phospho-alpha-D-ribosyl)-5,6-dimethylbenzimidazole + H+ (R04148, EC 2.4.2.21). Catalysed by nicotinate-nucleotide--dimethylbenzimidazole phosphoribosyltransferase: Bcep18194_A5784.
(7) N1-(5-Phospho-alpha-D-ribosyl)-5,6-dimethylbenzimidazole => alpha-Ribazole. N1-(5-Phospho-alpha-D-ribosyl)-5,6-dimethylbenzimidazole + H2O <=> alpha-Ribazole + Orthophosphate (R04594, EC 3.1.3.73). Catalysed by alpha-ribazole phosphatase: Bcep18194_A5782.
(8) Adenosine-GDP-cobinamide + alpha-Ribazole => Cobamide coenzyme. Cobamide coenzyme + GMP <=> Adenosine-GDP-cobinamide + alpha-Ribazole (R05223, EC 2.7.8.26). Catalysed by adenosylcobinamide-GDP ribazoletransferase: Bcep18194_A5783.

Cobalamin biosynthesis, anaerobic, uroporphyrinogen III => sirohydrochlorin => cobyrinate a,c-diamide (module M00924, partly present)
(1) Uroporphyrinogen III => Precorrin 2. 2 S-Adenosyl-L-methionine + Uroporphyrinogen III <=> 2 S-Adenosyl-L-homocysteine + Precorrin 2 (R03194, EC 2.1.1.107). Catalysed by uroporphyrin-III C-methyltransferase: Bcep18194_A5801, Bcep18194_B1341, Bcep18194_A4802; uroporphyrinogen III methyltransferase / synthase: Bcep18194_A5751.
(2) Precorrin 2 => Sirohydrochlorin. Reaction R03947. No gene is listed for this step.
(3) Sirohydrochlorin => Cobalt-sirohydrochlorin. Sirohydrochlorin + Cobalt ion <=> Cobalt-sirohydrochlorin + 2 H+ (R05807, EC 4.99.1.3). Catalysed by sirohydrochlorin cobaltochelatase: Bcep18194_A5800.
(4) Cobalt-sirohydrochlorin => Cobalt-factor III. Cobalt-sirohydrochlorin + S-Adenosyl-L-methionine <=> Cobalt-factor III + S-Adenosyl-L-homocysteine (R05808, EC 2.1.1.151). Catalysed by precorrin-2/cobalt-factor-2 C20-methyltransferase: Bcep18194_A4822.
(5) Cobalt-factor III => Cobalt-precorrin 4. S-Adenosyl-L-methionine + Cobalt-factor III + Reduced acceptor <=> S-Adenosyl-L-homocysteine + Cobalt-precorrin 4 + Acceptor (R11580, EC 2.1.1.272). Catalysed by cobalt-precorrin 5A hydrolase / cobalt-factor III methyltransferase / precorrin-3B C17-methyltransferase: Bcep18194_A4821.
(6) Cobalt-precorrin 4 => Cobalt-precorrin 5A. Cobalt-precorrin 4 + S-Adenosyl-L-methionine <=> Cobalt-precorrin 5A + S-Adenosyl-L-homocysteine (R05810, EC 2.1.1.271). Catalysed by precorrin-4/cobalt-precorrin-4 C11-methyltransferase: Bcep18194_A4829.
(7) Cobalt-precorrin 5A => Cobalt-precorrin 5B. Cobalt-precorrin 5A + H2O <=> Cobalt-precorrin 5B + Acetaldehyde (R07772, EC 3.7.1.12). Catalysed by cobalt-precorrin 5A hydrolase: Bcep18194_A4801; cobalt-precorrin 5A hydrolase / cobalt-factor III methyltransferase / precorrin-3B C17-methyltransferase: Bcep18194_A4821.
(8) Cobalt-precorrin 5B => Cobalt-precorrin 6. Cobalt-precorrin 5B + S-Adenosyl-L-methionine <=> Cobalt-precorrin 6 + S-Adenosyl-L-homocysteine (R07773, EC 2.1.1.195). Catalysed by cobalt-precorrin-5B (C1)-methyltransferase: Bcep18194_A4827.
(9) Cobalt-precorrin 6 => Cobalt-dihydro-precorrin 6. Cobalt-precorrin 6 + NADH + H+ <=> Cobalt-dihydro-precorrin 6 + NAD+ (R05812, EC 1.3.1.106). Catalysed by precorrin-6A/cobalt-precorrin-6A reductase: Bcep18194_A4828.
(10) Cobalt-dihydro-precorrin 6 => Cobalt-precorrin 7. Cobalt-dihydro-precorrin 6 + S-Adenosyl-L-methionine <=> Cobalt-precorrin 7 + S-Adenosyl-L-homocysteine + CO2 (R07774, EC 2.1.1.196). Catalysed by precorrin-6B C5,15-methyltransferase / cobalt-precorrin-6B C5,C15-methyltransferase: Bcep18194_A4826.
(11) Cobalt-precorrin 7 => Cobalt-precorrin 8. Cobalt-precorrin 7 + S-Adenosyl-L-methionine <=> Cobalt-precorrin 8 + S-Adenosyl-L-homocysteine (R07775, EC 2.1.1.289). Catalysed by precorrin-6B C5,15-methyltransferase / cobalt-precorrin-6B C5,C15-methyltransferase: Bcep18194_A4826.
(12) Cobalt-precorrin 8 <=> Cobyrinate (R05814, EC 5.4.99.60). Catalysed by precorrin-8X/cobalt-precorrin-8 methylmutase: Bcep18194_A4823.
(13) Cobyrinate => Cob(II)yrinate a,c diamide. Cobyrinate + 2 L-Glutamine + 2 ATP + 2 H2O <=> Cob(II)yrinate a,c diamide + 2 L-Glutamate + 2 ADP + 2 Orthophosphate (R05815, EC 6.3.5.11). Catalysed by cobyrinic acid a,c-diamide synthase: Bcep18194_A4799.

Cobalamin biosynthesis, aerobic, uroporphyrinogen III => precorrin 2 => cobyrinate a,c-diamide (module M00925, partly present)
(1) Uroporphyrinogen III => Precorrin 2. Reaction R03194 (Bcep18194_A5801, Bcep18194_B1341, Bcep18194_A4802, Bcep18194_A5751), as in step 1 of module M00924.
(2) Precorrin 2 => Precorrin 3A. S-Adenosyl-L-methionine + Precorrin 2 <=> S-Adenosyl-L-homocysteine + Precorrin 3A + H+ (R03948, EC 2.1.1.130). Catalysed by precorrin-2/cobalt-factor-2 C20-methyltransferase: Bcep18194_A4822.
(3) Precorrin 3A => Precorrin 3B. Precorrin 3A + Oxygen + NADH + H+ <=> Precorrin 3B + NAD+ + H2O (R05217, EC 1.14.13.83). Catalysed by precorrin-3B synthase: Bcep18194_A4824.
(4) Precorrin 3B => Precorrin 4. S-Adenosyl-L-methionine + Precorrin 3B <=> S-Adenosyl-L-homocysteine + Precorrin 4 (R05180, EC 2.1.1.131). Catalysed by cobalt-precorrin 5A hydrolase / cobalt-factor III methyltransferase / precorrin-3B C17-methyltransferase: Bcep18194_A4821.
(5) Precorrin 4 => Precorrin 5. S-Adenosyl-L-methionine + Precorrin 4 <=> S-Adenosyl-L-homocysteine + Precorrin 5 (R05181, EC 2.1.1.133). Catalysed by precorrin-4/cobalt-precorrin-4 C11-methyltransferase: Bcep18194_A4829.
(6) Precorrin 5 => Precorrin 6X. Reaction R05219. No gene is listed for this step.
(7) Precorrin 6X => Precorrin 6Y. Precorrin 6Y + NADP+ <=> Precorrin 6X + NADPH + H+ (R05150, EC 1.3.1.54). Catalysed by precorrin-6A/cobalt-precorrin-6A reductase: Bcep18194_A4828.
(8) Precorrin 6Y => Precorrin 8X. 2 S-Adenosyl-L-methionine + Precorrin 6Y <=> 2 S-Adenosyl-L-homocysteine + Precorrin 8X + CO2 (R05149, EC 2.1.1.132). Catalysed by precorrin-6B C5,15-methyltransferase / cobalt-precorrin-6B C5,C15-methyltransferase: Bcep18194_A4826.
(9) Precorrin 8X <=> Hydrogenobyrinate (R05177, EC 5.4.99.61). Catalysed by precorrin-8X/cobalt-precorrin-8 methylmutase: Bcep18194_A4823.
(10) Hydrogenobyrinate => Hydrogenobyrinate a,c diamide. Hydrogenobyrinate + 2 L-Glutamine + 2 ATP + 2 H2O <=> Hydrogenobyrinate a,c diamide + 2 Orthophosphate + 2 L-Glutamate + 2 ADP (R05224, EC 6.3.5.9). Catalysed by cobyrinic acid a,c-diamide synthase: Bcep18194_A4799.
(11) Hydrogenobyrinate a,c diamide => Cob(II)yrinate a,c diamide. Hydrogenobyrinate a,c diamide + Cobalt ion + ATP + H2O <=> Cob(II)yrinate a,c diamide + Orthophosphate + ADP + H+ (R05227, EC 6.6.1.2). Catalysed by cobaltochelatase CobN: Bcep18194_A4806; cobaltochelatase CobS: Bcep18194_B1997, Bcep18194_C7219; cobaltochelatase CobT: Bcep18194_B1996, Bcep18194_C7220.

Further reactions
* Coproporphyrin III => Fe-coproporphyrin III. Fe-coproporphyrin III + 2 H+ <=> Coproporphyrin III + Fe2+ (R11329, EC 4.99.1.9). Catalysed by protoporphyrin/coproporphyrin ferrochelatase: Bcep18194_A3835.
* Cob(I)yrinate a,c diamide => Adenosyl cobyrinate a,c diamide. Cob(I)yrinate a,c diamide + ATP <=> Adenosyl cobyrinate a,c diamide + Triphosphate (R05220, EC 2.5.1.17). Catalysed by cob(I)alamin adenosyltransferase: Bcep18194_A3822; cob(I)alamin adenosyltransferase: Bcep18194_A4800.
* Uroporphyrinogen I => Coproporphyrinogen I. Uroporphyrinogen I <=> Coproporphyrinogen I + 4 CO2 (R04972, EC 4.1.1.37). Catalysed by uroporphyrinogen decarboxylase: Bcep18194_A3292.
* Protoporphyrin => Magnesium protoporphyrin. ATP + Protoporphyrin + Magnesium cation + H2O <=> ADP + Orthophosphate + Magnesium protoporphyrin + 2 H+ (R03877, EC 6.6.1.1). Catalysed by magnesium chelatase subunit I: Bcep18194_A4807.
* Fe2+ => Fe3+. Oxygen + 4 Fe2+ + 4 H+ <=> 4 Fe3+ + 2 H2O (R00078, EC 1.16.3.1). Catalysed by bacterioferritin: Bcep18194_A5524.
* Heme => Heme O. Heme + H2O + trans,trans-Farnesyl diphosphate <=> Heme O + Diphosphate (R07411, EC 2.5.1.141). Catalysed by heme o synthase: Bcep18194_A6167.
* Heme O => Heme A. Heme O + H2O + 2 Acceptor <=> Heme A + 2 Reduced acceptor (R07412, EC 1.17.99.9). Catalysed by heme a synthase: Bcep18194_A6168.
* Heme => Biliverdin-IX-delta + Fe2+. Heme + 3 Reduced acceptor + 3 Oxygen <=> Biliverdin-IX-delta + CO + Fe2+ + 3 Acceptor + 3 H2O (R11816, EC 1.14.99.58). Catalysed by heme oxygenase (biliverdin-IX-beta and delta-forming): Bcep18194_A3383.
* Heme => Biliverdin-IX-beta + Fe2+. Heme + 3 Reduced acceptor + 3 Oxygen <=> Biliverdin-IX-beta + CO + Fe2+ + 3 Acceptor + 3 H2O (R11817, EC 1.14.99.58). Catalysed by heme oxygenase (biliverdin-IX-beta and delta-forming): Bcep18194_A3383.
* Cob(I)alamin => Cobamide coenzyme. ATP + Cob(I)alamin <=> Triphosphate + Cobamide coenzyme (R01492, EC 2.5.1.17). Catalysed by cob(I)alamin adenosyltransferase: Bcep18194_A3822; cob(I)alamin adenosyltransferase: Bcep18194_A4800.
* Cobinamide => Adenosyl cobinamide. ATP + Cobinamide <=> Triphosphate + Adenosyl cobinamide (R07268, EC 2.5.1.17). Catalysed by cob(I)alamin adenosyltransferase: Bcep18194_A3822; cob(I)alamin adenosyltransferase: Bcep18194_A4800.

Modules complete in this genome
* Heme biosynthesis, plants and bacteria, glutamate => heme (M00121)
* Cobalamin biosynthesis, cobyrinate a,c-diamide => cobalamin (M00122)
